One subsystem of Gut microbiome atlas model msp_1428, a genome-scale metabolic model of unclassified Lachnospiraceae (metagenomic species pangenome msp_1428): 4 reactions.
The model file names no subsystems; reactions are grouped by the subsystem or pathway that their identifiers have in BiGG, VMH, KEGG or MetaCyc, so a group may be only a fragment of its pathway.

1. pyrimidine phosphatase, EC 3.1.3.-
   H2O + 5-Amino-6--5-phosphoribitylaminouracil → Phosphate + H+ + 4--1-D-Ribitylamino-5-aminouracil  (cytosol)

2. ATP:FMN adenylyltransferase, EC 2.7.7.2
   ATP + FMN → PPi + FAD  (cytosol)

3. Riboflavin-5-phosphate phosphohydrolase (acid optimum), EC 3.1.3.2
   H2O + FMN → Phosphate + H+ + Riboflavin  (cytosol)

4. ATP:riboflavin 5'-phosphotransferase, EC 2.7.1.26
   ATP + Riboflavin → ADP + FMN  (cytosol)

Subsystem: Riboflavin metabolism